Organism: Bradyrhizobium lablabi. Proteins placed by automatic annotation (unreviewed entries).

Sub-pathway: 2-amino-4-hydroxy-6-hydroxymethyl-7,8-dihydropteridine diphosphate from 7,8-dihydroneopterin triphosphate
Step 3 of 4: dihydroneopterin aldolase (EC 4.1.2.25). Genes: CQ14_03775 (A0A0R3MCH7), CQ14_37930 (A0A0R3NDJ4), SAMN05444159_1142 (A0A1M6L1F5)
  7,8-dihydroneopterin = 6-hydroxymethyl-7,8-dihydropterin + glycolaldehyde [RHEA:10540]

Sub-pathway: 7,8-dihydrofolate from 2-amino-4-hydroxy-6-hydroxymethyl-7,8-dihydropteridine diphosphate and 4-aminobenzoate
Step 1 of 2: dihydropteroate synthase (EC 2.5.1.15). Genes: CQ14_03770 (A0A0R3M698), SAMN05444159_1141 (A0A1M6L1B7)
  (7,8-dihydropterin-6-yl)methyl diphosphate + 4-aminobenzoate = 7,8-dihydropteroate + diphosphate [RHEA:19949]
Step 2 of 2: tetrahydrofolate synthase (EC 6.3.2.17); dihydrofolate synthase (EC 6.3.2.12). Genes: SAMN05444159_3369 (A0A1M6SUL6)
  (6S)-5,6,7,8-tetrahydrofolyl-(gamma-L-Glu)(n) + L-glutamate + ATP = (6S)-5,6,7,8-tetrahydrofolyl-(gamma-L-Glu)(n+1) + ADP + phosphate + H(+) [RHEA:10580]
  7,8-dihydropteroate + L-glutamate + ATP = 7,8-dihydrofolate + ADP + phosphate + H(+) [RHEA:23584]
  10-formyltetrahydrofolyl-(gamma-L-Glu)(n) + L-glutamate + ATP = 10-formyltetrahydrofolyl-(gamma-L-Glu)(n+1) + ADP + phosphate + H(+) [RHEA:51904]
  (6R)-5,10-methylenetetrahydrofolyl-(gamma-L-Glu)(n) + L-glutamate + ATP = (6R)-5,10-methylenetetrahydrofolyl-(gamma-L-Glu)(n+1) + ADP + phosphate + H(+) [RHEA:51912]
Step 2 of 2: tetrahydrofolate synthase (EC 6.3.2.17); dihydrofolate synthase (EC 6.3.2.12). Genes: CQ14_12235 (A0A0R3MBG5), SAMN05444159_3780 (A0A1M6U3Q8)
  (6S)-5,6,7,8-tetrahydrofolyl-(gamma-L-Glu)(n) + L-glutamate + ATP = (6S)-5,6,7,8-tetrahydrofolyl-(gamma-L-Glu)(n+1) + ADP + phosphate + H(+) [RHEA:10580]
  7,8-dihydropteroate + L-glutamate + ATP = 7,8-dihydrofolate + ADP + phosphate + H(+) [RHEA:23584]
  (6R)-5,10-methylenetetrahydrofolyl-(gamma-L-Glu)(n) + L-glutamate + ATP = (6R)-5,10-methylenetetrahydrofolyl-(gamma-L-Glu)(n+1) + ADP + phosphate + H(+) [RHEA:51912]
  10-formyltetrahydrofolyl-(gamma-L-Glu)(n) + L-glutamate + ATP = 10-formyltetrahydrofolyl-(gamma-L-Glu)(n+1) + ADP + phosphate + H(+) [RHEA:51904]

Sub-pathway: 5,6,7,8-tetrahydrofolate from 7,8-dihydrofolate
Step 1 of 1: dihydrofolate reductase (EC 1.5.1.3). Genes: CQ14_36575 (A0A0R3MQI2), SAMN05444159_2140 (A0A1M6NWK1)
  (6S)-5,6,7,8-tetrahydrofolate + NADP(+) = 7,8-dihydrofolate + NADPH + H(+) [RHEA:15009]

Not placed at a step:
Other members. Genes: CQ14_03780 (A0A0R3M754), SAMN05444159_1143 (A0A1M6L1P6)

Pathway: tetrahydrofolate biosynthesis (cofactor biosynthesis) in Bradyrhizobium lablabi.
